Fatty acid biosynthesis in Reticulibacter mediterranei

Class: Lipid metabolism. Proteins placed by automatic annotation (unreviewed entries).

Member: 3-oxoacyl-[acyl-carrier-protein] reductase (EC 1.1.1.100). Genes: KSF_060390 (A0A8J3IVG1)
  a (3R)-hydroxyacyl-[ACP] + NADP(+) = a 3-oxoacyl-[ACP] + NADPH + H(+) [RHEA:17397]
Member: beta-ketoacyl-[acyl-carrier-protein] synthase I (EC 2.3.1.41); beta-ketoacyl-[acyl-carrier-protein] synthase II (EC 2.3.1.179). Genes: KSF_084520 (A0A8J3IV31), KSF_036120 (A0A8J3MZW6)
  a fatty acyl-[ACP] + malonyl-[ACP] + H(+) = a 3-oxoacyl-[ACP] + holo-[ACP] + CO2 [RHEA:22836]
  (9Z)-hexadecenoyl-[ACP] + malonyl-[ACP] + H(+) = 3-oxo-(11Z)-octadecenoyl-[ACP] + holo-[ACP] + CO2 [RHEA:55040]
Other members. Genes: acpP (KSF_021260, A0A8J3N108), KSF_036110 (A0A8J3N2K8)
